# Lipid metabolism > fatty acid biosynthesis > plastidial fatty acid synthase (ptFAS) system > ketoacyl-ACP synthase (ptKAS) activities > ketoacyl-ACP synthase III

Organism: Arabidopsis thaliana
Source: MapMan bin assignment (PLAZA 5.0)

Genes assigned to this bin (1):
- KAS III (3-ketoacyl-acyl carrier protein synthase III)

Identifier: 5.1.4.2.3
Parent bin: Lipid metabolism > fatty acid biosynthesis > plastidial fatty acid synthase (ptFAS) system > ketoacyl-ACP synthase (ptKAS) activities
